Organism: Homo sapiens
Evidence: text mining, prediction, high-throughput screens or automatic expansion of pathway diagrams; not curated as such by hand

Text-mined or predicted regulation:
FOS (Protein c-Fos) regulates transcription of [this gene product] [ENCODE-proximal, PAZAR, DoRothEA confidence D; PMID 20139302]
Transcription factors without a cited paper, each regulates transcription of [this gene product]: ATF3, E2F6, MAX, MYC, NFE2, USF1 [ENCODE-proximal]; CLOCK [JASPAR, ReMap, DoRothEA confidence C]; E2F4, EGR1, ETS1, STAT1, TFAP2C [PAZAR, DoRothEA confidence D]; ESR1, FOXA1 [ENCODE-proximal, PAZAR, DoRothEA confidence D]; IRF9, MBD2, MNT, NR1H2, THAP1, ZBTB33, ZHX2 [ReMap, DoRothEA confidence D]; USF2 [ENCODE-proximal, HOCOMOCO, ReMap, DoRothEA confidence C]

Target: GET4
Identifier: Q7L5D6
Protein name: Golgi to ER traffic protein 4 homolog